A KEGG organism pathway
Organism: Mycolicibacillus parakoreensis (Prokaryotes > Bacteria > Actinomycetota > Mycolicibacillus)
Projected from a reference pathway through KEGG orthologs, so not all of it need apply to this organism.
Only part of this genome's gene assignments is listed here.

Reaction sequence 1 (genes listed for only part of it)
1) L-Aspartate => 4-Phospho-L-aspartate. ATP + L-Aspartate <=> ADP + 4-Phospho-L-aspartate (R00480, EC 2.7.2.4). Catalysed by aspartate kinase: MIU77_00630.
2) 4-Phospho-L-aspartate => L-Aspartate 4-semialdehyde. L-Aspartate 4-semialdehyde + Orthophosphate + NADP+ <=> 4-Phospho-L-aspartate + NADPH + H+ (R02291, EC 1.2.1.11). Catalysed by aspartate-semialdehyde dehydrogenase: MIU77_00625.
3) L-Aspartate 4-semialdehyde => (2S,4S)-4-Hydroxy-2,3,4,5-tetrahydrodipicolinate. Reaction R10147.
4) (2S,4S)-4-Hydroxy-2,3,4,5-tetrahydrodipicolinate => 2,3,4,5-Tetrahydrodipicolinate. Reaction R04198 or R04199.
5) 2,3,4,5-Tetrahydrodipicolinate => N-Succinyl-2-L-amino-6-oxoheptanedioate. Succinyl-CoA + 2,3,4,5-Tetrahydrodipicolinate + H2O <=> CoA + N-Succinyl-2-L-amino-6-oxoheptanedioate (R04365, EC 2.3.1.117). Catalysed by 2,3,4,5-tetrahydropyridine-2,6-dicarboxylate N-succinyltransferase: dapD (MIU77_04620).
6) N-Succinyl-2-L-amino-6-oxoheptanedioate <=> N-Succinyl-LL-2,6-diaminoheptanedioate. N-Succinyl-LL-2,6-diaminoheptanedioate + 2-Oxoglutarate <=> N-Succinyl-2-L-amino-6-oxoheptanedioate + L-Glutamate (R04475, EC 2.6.1.17). Catalysed by acetylornithine/N-succinyldiaminopimelate aminotransferase: MIU77_08825.
7) N-Succinyl-LL-2,6-diaminoheptanedioate => LL-2,6-Diaminoheptanedioate. N-Succinyl-LL-2,6-diaminoheptanedioate + H2O <=> Succinate + LL-2,6-Diaminoheptanedioate (R02734, EC 3.5.1.18). Catalysed by succinyl-diaminopimelate desuccinylase: dapE (MIU77_04635).
8) LL-2,6-Diaminoheptanedioate <=> meso-2,6-Diaminoheptanedioate (R02735, EC 5.1.1.7). Catalysed by diaminopimelate epimerase: dapF (MIU77_11785).
9) meso-2,6-Diaminoheptanedioate => L-Lysine. meso-2,6-Diaminoheptanedioate <=> L-Lysine + CO2 (R00451, EC 4.1.1.20). Catalysed by diaminopimelate decarboxylase: lysA (MIU77_05025).

Further reactions
meso-2,6-Diaminoheptanedioate => UDP-N-acetylmuramoyl-L-alanyl-gamma-D-glutamyl-meso-2,6-diaminopimelate. ATP + UDP-N-acetylmuramoyl-L-alanyl-D-glutamate + meso-2,6-Diaminoheptanedioate <=> ADP + Orthophosphate + UDP-N-acetylmuramoyl-L-alanyl-gamma-D-glutamyl-meso-2,6-diaminopimelate (R02788, EC 6.3.2.13). Catalysed by UDP-N-acetylmuramoyl-L-alanyl-D-glutamate--2,6-diaminopimelate ligase: MIU77_07070.
UDP-N-acetylmuramoyl-L-alanyl-gamma-D-glutamyl-meso-2,6-diaminopimelate => UDP-N-acetylmuramoyl-L-alanyl-D-glutamyl-6-carboxy-L-lysyl-D-alanyl-D-alanine. ATP + UDP-N-acetylmuramoyl-L-alanyl-gamma-D-glutamyl-meso-2,6-diaminopimelate + D-Alanyl-D-alanine <=> ADP + Orthophosphate + UDP-N-acetylmuramoyl-L-alanyl-D-glutamyl-6-carboxy-L-lysyl-D-alanyl-D-alanine (R04617, EC 6.3.2.10). Catalysed by UDP-N-acetylmuramoyl-tripeptide--D-alanyl-D-alanine ligase: murF (MIU77_07075).
L-Homoserine <=> L-Aspartate 4-semialdehyde. L-Homoserine + NAD+ <=> L-Aspartate 4-semialdehyde + NADH + H+ (R01773, EC 1.1.1.3). Catalysed by homoserine dehydrogenase: MIU77_05030.
L-Homoserine <=> L-Aspartate 4-semialdehyde. L-Homoserine + NADP+ <=> L-Aspartate 4-semialdehyde + NADPH + H+ (R01775, EC 1.1.1.3). Catalysed by homoserine dehydrogenase: MIU77_05030.

Name of this pathway: Lysine biosynthesis - Mycolicibacillus parakoreensis
KEGG pathway mpak00300
Class: Metabolism > Amino acid metabolism

Modules complete in this genome
Lysine biosynthesis, succinyl-DAP pathway, aspartate => lysine (M00016)
